# Monobactam biosynthesis - Nocardioides renjunii
KEGG pathway nrn00261
Organism: Nocardioides renjunii (Prokaryotes > Bacteria > Actinomycetota > Nocardioides)
Genes are placed on KEGG's reference pathway by orthology. The organism may not use every step.
Only part of this genome's gene assignments is listed here.
Class: Metabolism > Biosynthesis of other secondary metabolites

Reactions
Sulfate => Adenylyl sulfate. ATP + Sulfate <=> Diphosphate + Adenylyl sulfate (R00529, EC 2.7.7.4). Catalysed by sulfate adenylyltransferase subunit 1: cysN (SHK17_18295); sulfate adenylyltransferase subunit 2: cysD (SHK17_18290); sulfate adenylyltransferase: cysC (SHK17_18260).
(2S,4S)-4-Hydroxy-2,3,4,5-tetrahydrodipicolinate => 2,3,4,5-Tetrahydrodipicolinate. 2,3,4,5-Tetrahydrodipicolinate + NAD+ + H2O <=> (2S,4S)-4-Hydroxy-2,3,4,5-tetrahydrodipicolinate + NADH + H+ (R04198, EC 1.17.1.8). Catalysed by 4-hydroxy-tetrahydrodipicolinate reductase: dapB (SHK17_13620).
(2S,4S)-4-Hydroxy-2,3,4,5-tetrahydrodipicolinate => 2,3,4,5-Tetrahydrodipicolinate. 2,3,4,5-Tetrahydrodipicolinate + NADP+ + H2O <=> (2S,4S)-4-Hydroxy-2,3,4,5-tetrahydrodipicolinate + NADPH + H+ (R04199, EC 1.17.1.8). Catalysed by 4-hydroxy-tetrahydrodipicolinate reductase: dapB.
